MapMan bin: Protein biosynthesis > aminoacyl-tRNA synthetase activities > asparagine-tRNA ligase
Species: Physcomitrium patens
Database: MapMan bin assignment (MapMan store resource 542)
Identifier: 17.2.3
Parent bin: Protein biosynthesis > aminoacyl-tRNA synthetase activities

Genes assigned to this bin (3):
- pp3c1_35170v3.1
- pp3c12_7710v3.1
- pp3c12_7760v3.1
